Organism: Galdieria sulphuraria
Source: MapMan bin assignment (Mercator4 X4, Ensembl Plants 39)

Genes assigned to this bin (1):
- Gasu_47450 (coatomer protein complex, subunit beta)

MapMan bin: Vesicle trafficking > Coat protein I (COPI) coatomer machinery > coat protein complex > cargo adaptor F-subcomplex > beta subunit
Identifier: 22.3.1.4.1
Parent bin: Vesicle trafficking > Coat protein I (COPI) coatomer machinery > coat protein complex > cargo adaptor F-subcomplex
